(R)-mevalonate biosynthesis in Monosiga brevicollis

Class: Metabolic intermediate biosynthesis. Proteins placed by automatic annotation (unreviewed entries).

Sub-pathway: (R)-mevalonate from acetyl-CoA
Step 2 of 3: hydroxymethylglutaryl-CoA synthase (EC 2.3.3.10). Genes: MONBRDRAFT_11388 (A9V939)
  acetoacetyl-CoA + acetyl-CoA + H2O = (3S)-3-hydroxy-3-methylglutaryl-CoA + CoA + H(+) [RHEA:10188]
Step 3 of 3: hydroxymethylglutaryl-CoA reductase (NADPH) (EC 1.1.1.34). Genes: MONBRDRAFT_32700 (A9V162)
  (R)-mevalonate + 2 NADP(+) + CoA = (3S)-3-hydroxy-3-methylglutaryl-CoA + 2 NADPH + 2 H(+) [RHEA:15989]
